Myo-inositol degradation into D-glucuronate in Orchesella cincta

Class: Polyol metabolism. Proteins placed by automatic annotation (unreviewed entries).

Sub-pathway: D-glucuronate from myo-inositol
Step 1 of 1: inositol oxygenase (EC 1.13.99.1). Genes: Ocin01_13059 (A0A1D2ML41)
  myo-inositol + O2 = D-glucuronate + H2O + H(+) [RHEA:23696]
